Inorganic Ion Transport and Metabolism in Hydrogenovibrio crunogenus XCL 2
Subsystem of EMBL GEMs Hydrogenovibrio crunogenus XCL 2, a genome-scale metabolic model of Hydrogenovibrio crunogenus XCL 2. It holds 33 reactions and 23 genes.
The model file names no subsystems; reactions are grouped by the subsystem or pathway that their identifiers have in BiGG, VMH, KEGG or MetaCyc, so a group may be only a fragment of its pathway.

reaction | equation | compartment | EC | gene rule | PMID
Calcium / sodium antiporter (1:1) | Calcium [cytosol] + Sodium [periplasm] ⇌ Sodium [cytosol] + Calcium [periplasm] | several | - | WP_011370399.1 or WP_011370646.1 | -
Chloride transport out via proton antiport (2:1) (periplasm) | H+ [cytosol] + 2 Chloride [periplasm] → 2 Chloride [cytosol] + H+ [periplasm] | several | - | - | -
Cobalt (Co+2) ABC transporter (periplasm) | ATP [cytosol] + Co2+ [cytosol] + H2O [cytosol] → ADP [cytosol] + H+ [cytosol] + Phosphate [cytosol] + Co2+ [periplasm] | several | - | WP_011370145.1 | -
Cobalt (Co+2) transport out via proton antiport (periplasm) | Co2+ [cytosol] + H+ [periplasm] → H+ [cytosol] + Co2+ [periplasm] | several | - | WP_011369663.1 or WP_011370436.1 or WP_011370850.1 | -
Cuprous Oxidase (Cu+1) | 4 Cu+ + 4 H+ + O2 → 4 Cu2+ + 2 H2O | periplasm | 1.16.3 | WP_011370997.1 or WP_038152333.1 | -
Copper transport in via permease (no H+) | Cu2+ [periplasm] → Cu2+ [cytosol] | several | - | - | -
Copper (Cu+2) ABC transporter (periplasm) | ATP [cytosol] + Cu2+ [cytosol] + H2O [cytosol] → ADP [cytosol] + H+ [cytosol] + Phosphate [cytosol] + Cu2+ [periplasm] | several | 3.6.3.4 | WP_011370145.1 | -
FMNH2-dependent monooxygenase (methanesulfonate) | Reduced FMN + Methanesulfonate + O2 → Formaldehyde + FMN + H+ + H2O + Sulfite | cytosol | 1.14.14.5 | - | -
Mercury (Hg+2) ABC transporter (periplasm) | ATP [cytosol] + H2O [cytosol] + Hg2+ [cytosol] → ADP [cytosol] + H+ [cytosol] + Phosphate [cytosol] + Hg2+ [periplasm] | several | - | WP_011370145.1 | -
Mercury (Hg+2) transport out via proton antiport (periplasm) | Hg2+ [cytosol] + H+ [periplasm] → H+ [cytosol] + Hg2+ [periplasm] | several | - | WP_011369663.1 | -
Magnesium (Mg+2) ABC transporter (ubtake, periplasm) | ATP [cytosol] + H2O [cytosol] + Magnesium [periplasm] → ADP [cytosol] + H+ [cytosol] + Magnesium [cytosol] + Phosphate [cytosol] | several | 3.6.3.2 | WP_011371477.1 | -
Manganese (Mn+2) transport out via proton antiport (periplasm) | Mn2+ [cytosol] + H+ [periplasm] → H+ [cytosol] + Mn2+ [periplasm] | several | - | WP_011369663.1 or WP_011370436.1 or WP_011370850.1 | -
Molybdate transport via ABC system (periplasm) | ATP [cytosol] + H2O [cytosol] + Molybdate [periplasm] → ADP [cytosol] + H+ [cytosol] + Molybdate [cytosol] + Phosphate [cytosol] | several | 3.6.3.29 | - | -
Sodium transport out via proton antiport (cytoplasm to periplasm) | Sodium [cytosol] + H+ [periplasm] → H+ [cytosol] + Sodium [periplasm] | several | - | WP_011370299.1 or WP_011370634.1 | -
Ammonia reversible transport (periplasm) | Ammonium [periplasm] ⇌ Ammonium [cytosol] | several | - | none (spontaneous) | -
Nickle (Ni+2) ABC transporter (periplasm) | ATP [cytosol] + H2O [cytosol] + Nickel [cytosol] → ADP [cytosol] + H+ [cytosol] + Phosphate [cytosol] + Nickel [periplasm] | several | 3.6.3.24 | WP_011370145.1 | -
Nickle (Ni+2) transport out via proton antiport (periplasm) | Nickel [cytosol] + H+ [periplasm] → H+ [cytosol] + Nickel [periplasm] | several | - | WP_011369663.1 or WP_011370436.1 or WP_011370850.1 | -
Nitrate transport in via nitrite antiport (periplasm) | Nitrite [cytosol] + Nitrate [periplasm] → Nitrate [cytosol] + Nitrite [periplasm] | several | - | - | -
O2 transport via diffusion (periplasm) | O2 [periplasm] ⇌ O2 [cytosol] | several | - | none (spontaneous) | -
Phosphate transport via ABC system (uptake, periplasm) | ATP [cytosol] + H2O [cytosol] + Phosphate [periplasm] → ADP [cytosol] + H+ [cytosol] + 2 Phosphate [cytosol] | several | 3.6.3.27 | WP_011369958.1 and WP_011369959.1 and WP_011369960.1 and WP_011369965.1 | -
Sulfate transport in via proton symport (periplasm to cytoplasm) | H+ [periplasm] + Sulfate [periplasm] → H+ [cytosol] + Sulfate [cytosol] | several | - | - | -
Cadmium (Cd+2) ABC transporter (periplasm) | ATP [cytosol] + Cadmium [cytosol] + H2O [cytosol] → ADP [cytosol] + H+ [cytosol] + Phosphate [cytosol] + Cadmium [periplasm] | several | 3.6.3.46 | WP_011370145.1 | -
Cadmium (+2) transport in via permease (no H+) | Cadmium [periplasm] → Cadmium [cytosol] | several | - | - | -
Cadmium (Cd+2) transport out via proton antiport (periplasm) | Cadmium [cytosol] + H+ [periplasm] → H+ [cytosol] + Cadmium [periplasm] | several | - | WP_011369663.1 or WP_011370436.1 or WP_011370850.1 | -
Iron (II) transport via ABC system (periplasm) | ATP [cytosol] + H2O [cytosol] + Fe2+ [periplasm] → ADP [cytosol] + Fe2+ [cytosol] + H+ [cytosol] + Phosphate [cytosol] | several | - | WP_011371262.1 | -
Iron (Fe+2) transport out via proton antiport (periplasm) | Fe2+ [cytosol] + H+ [periplasm] → H+ [cytosol] + Fe2+ [periplasm] | several | - | WP_011369663.1 | -
Iron (II) transport in via proton symport (periplasm) | Fe2+ [periplasm] + H+ [periplasm] → Fe2+ [cytosol] + H+ [cytosol] | several | - | WP_011370563.1 | -
Ferroxidase | 4 Fe2+ + 4 H+ + O2 → 4 Fe3+ + 2 H2O | periplasm | 1.16.3.1 | WP_011370997.1 or WP_038152333.1 | -
Potassium transport in via proton symport (periplasm) | H+ [periplasm] + Potassium [periplasm] → H+ [cytosol] + Potassium [cytosol] | several | - | WP_011369609.1 or (WP_011369608.1 and WP_011369609.1) | -
Potassium transport out via proton antiport (periplasm) | Potassium [cytosol] + H+ [periplasm] → H+ [cytosol] + Potassium [periplasm] | several | - | WP_011370299.1 or WP_011370791.1 | -
Zinc (Zn+2) ABC transporter, efflux (periplasm) | ATP [cytosol] + H2O [cytosol] + Zinc [cytosol] → ADP [cytosol] + H+ [cytosol] + Phosphate [cytosol] + Zinc [periplasm] | several | 3.6.3.5 | WP_011370145.1 | -
Zinc (Zn+2) transport via ABC system (periplasm) | ATP [cytosol] + H2O [cytosol] + Zinc [periplasm] → ADP [cytosol] + H+ [cytosol] + Phosphate [cytosol] + Zinc [cytosol] | several | 3.6.3.5 | WP_011369996.1 and WP_011369997.1 and WP_083756112.1 | -
Zinc (Zn+2) transport out via proton antiport (periplasm) | Zinc [cytosol] + H+ [periplasm] → H+ [cytosol] + Zinc [periplasm] | several | - | WP_011369663.1 or WP_011370436.1 or WP_011370850.1 | -